# Protein translocation > nucleus > nucleocytoplasmic transport > nuclear pore complex (NPC) > inner ring

Organism: Elaeis guineensis
Source: MapMan bin assignment (PLAZA 5.0)

Protein translocation > nucleus > nucleocytoplasmic transport > nuclear pore complex (NPC) > inner ring > scaffold nucleoporin (NUP205) (1):
p5.00_sc00039_p0010

Protein translocation > nucleus > nucleocytoplasmic transport > nuclear pore complex (NPC) > inner ring > scaffold nucleoporin (NUP188) (1):
- p5.00_sc00075_p0140

Protein translocation > nucleus > nucleocytoplasmic transport > nuclear pore complex (NPC) > inner ring > scaffold nucleoporin (NUP155) (2):
- p5.00_sc00001_p0658
- p5.00_sc00004_p0347

Protein translocation > nucleus > nucleocytoplasmic transport > nuclear pore complex (NPC) > inner ring > scaffold nucleoporin (CPR5) (2):
p5.00_sc00004_p0040, p5.00_sc00080_p0026

Identifier: 23.5.1.1.2
Parent bin: Protein translocation > nucleus > nucleocytoplasmic transport > nuclear pore complex (NPC)
Child terms with annotated genes: Protein translocation > nucleus > nucleocytoplasmic transport > nuclear pore complex (NPC) > inner ring > scaffold nucleoporin (NUP205) (1); Protein translocation > nucleus > nucleocytoplasmic transport > nuclear pore complex (NPC) > inner ring > scaffold nucleoporin (NUP188) (1); Protein translocation > nucleus > nucleocytoplasmic transport > nuclear pore complex (NPC) > inner ring > scaffold nucleoporin (NUP155) (2); Protein translocation > nucleus > nucleocytoplasmic transport > nuclear pore complex (NPC) > inner ring > scaffold nucleoporin (CPR5) (2)
